293424.3 (emmamglass/bacterialvaginosis_interactions): Glycolysis / Gluconeogenesis
Organism: uncultured Gardnerella sp.
15 reactions and 20 genes.
The model file names no subsystems; reactions are grouped by the subsystem or pathway that their identifiers have in BiGG, VMH, KEGG or MetaCyc, so a group may be only a fragment of its pathway.
Gene identifiers with a prefix, such as dsd:GD606_04755, appear to be sequence matches in KEGG and can belong to other species.

- ATP + 3-Phosphoglycerate <-> ADP + 1,3-Bisphospho-D-glycerate in the cytosol. 3-PGK (EC 2.7.2.3), encoded by dsd:GD606_04755 or gva:HMPREF0424_0908.
- NAD + Phosphate + Glyceraldehyde3-phosphate <-> NADH + H+ + 1,3-Bisphospho-D-glycerate in the cytosol. 3-phosphoglyceraldehyde dehydrogenase (EC 1.2.1.12, 1.2.1.59), encoded by gva:HMPREF0424_0471.
- L-Lactate + NAD <-> NADH + Pyruvate + H+ in the cytosol. (S)-Lactate:NAD+ oxidoreductase (EC 1.1.1.27), encoded by gva:HMPREF0424_0663.
- ADP + Phosphoenolpyruvate + H+ <-> ATP + Pyruvate in the cytosol. ATP:pyruvate 2-O-phosphotransferase (EC 2.7.1.40), encoded by gva:HMPREF0424_0607.
- Pyruvate + TPP + H+ -> CO2 + 2-Hydroxyethyl-ThPP in the cytosol. pyruvate dehydrogenase E1 component alpha subunit (EC 1.2.4.1, 2.2.1.6, 4.1.1.1), encoded by gva:HMPREF0424_1043.
- Ethanol + NAD <-> NADH + H+ + Acetaldehyde in the cytosol. ALCOHOL-DEHYDROG-RXN (EC 1.1.1.1, 1.1.1.71), encoded by gva:HMPREF0424_0254.
- 3-Phosphoglycerate <-> 2-Phospho-D-glycerate in the cytosol. 2-Phospho-D-glycerate 2,3-phosphomutase (EC 5.4.2.1, 5.4.2.11, 5.4.2.12), encoded by bths:CNY62_11350 or mib:UY43_C0001G0586 or bcho:BcFMB_06125 or gvg:HMPREF0421_20538.
- 2-Phospho-D-glycerate <-> H2O + Phosphoenolpyruvate in the cytosol. 14-3-2-protein (EC 4.2.1.11), encoded by gva:HMPREF0424_0662.
- 6-O-phosphonato-alpha-D-glucopyranose <-> 6-O-phosphonato-beta-D-fructofuranose in the cytosol. RXN-6182 (EC 5.3.1.9), encoded by sniv:SFSGTM_15350 or gva:HMPREF0424_0343.
- Glucose-1-phosphate <-> D-glucose-6-phosphate in the cytosol. Phosphoglucomutase (EC 5.4.2.2, 5.4.2.5), encoded by stur:STURON_00823 or gva:HMPREF0424_0298.
- D-glucose-6-phosphate <-> beta-D-Glucose 6-phosphate in the cytosol. Glucose-6-Phosphate Isomerase (EC 5.1.3.15, 5.3.1.9), encoded by sniv:SFSGTM_15350 or gva:HMPREF0424_0343.
- beta-D-Glucose 6-phosphate <-> D-fructose-6-phosphate in the cytosol. Glucose-6-Phosphate Isomerase (EC 5.3.1.9), encoded by sniv:SFSGTM_15350 or gva:HMPREF0424_0343.
- 1,6-di-O-phosphonato-beta-D-fructofuranose <-> Glycerone-phosphate + Glyceraldehyde3-phosphate in the cytosol. 1,6-Diphosphofructose aldolase (EC 4.1.2.13), encoded by gva:HMPREF0424_0114.
- Glyceraldehyde3-phosphate <-> Glycerone-phosphate in the cytosol. Triosephosphate Isomerase (EC 5.3.1.1), encoded by gva:HMPREF0424_0907 or tgy:X802_05030.
- H2O + Glucose-1-phosphate -> Phosphate + ALPHA-D-GLUCOSE in the cytosol. Alpha-D-Glucose-1-Phosphate Phosphohydrolase (EC 3.1.3.10), encoded by gvh:HMPREF9231_1023.